Organism: Dyadobacter koreensis. Proteins placed by automatic annotation (unreviewed entries).

Member: 3-hydroxyacyl-CoA dehydrogenase (EC 1.1.1.35). Genes: SAMN04487995_5310 (A0A1H7A301)
  a (3S)-3-hydroxyacyl-CoA + NAD(+) = a 3-oxoacyl-CoA + NADH + H(+) [RHEA:22432]

Pathway: fatty acid beta-oxidation (lipid metabolism) in Dyadobacter koreensis.
